Thiamine diphosphate biosynthesis in Bifidobacterium magnum

Class: Cofactor biosynthesis. Proteins placed by automatic annotation (unreviewed entries).

Sub-pathway: 4-methyl-5-(2-phosphoethyl)-thiazole from 5-(2-hydroxyethyl)-4-methylthiazole
Step 1 of 1: hydroxyethylthiazole kinase (EC 2.7.1.50). Genes: thiM (BMAGN_0942, A0A087BDS8)
  5-(2-hydroxyethyl)-4-methylthiazole + ATP = 4-methyl-5-(2-phosphooxyethyl)-thiazole + ADP + H(+) [RHEA:24212]

Sub-pathway: thiamine phosphate from 4-amino-2-methyl-5-diphosphomethylpyrimidine and 4-methyl-5-(2-phosphoethyl)-thiazole
Step 1 of 1: thiamine phosphate synthase (EC 2.5.1.3); hydroxymethylpyrimidine kinase (EC 2.7.1.49); phosphooxymethylpyrimidine kinase (EC 2.7.4.7). Genes: thiE (BMAGN_0941, A0A087BDS7)
  2-[(2R,5Z)-2-carboxy-4-methylthiazol-5(2H)-ylidene]ethyl phosphate + 4-amino-2-methyl-5-(diphosphooxymethyl)pyrimidine + 2 H(+) = thiamine phosphate + CO2 + diphosphate [RHEA:47844]
  2-(2-carboxy-4-methylthiazol-5-yl)ethyl phosphate + 4-amino-2-methyl-5-(diphosphooxymethyl)pyrimidine + 2 H(+) = thiamine phosphate + CO2 + diphosphate [RHEA:47848]
  4-methyl-5-(2-phosphooxyethyl)-thiazole + 4-amino-2-methyl-5-(diphosphooxymethyl)pyrimidine + H(+) = thiamine phosphate + diphosphate [RHEA:22328]
  4-amino-5-hydroxymethyl-2-methylpyrimidine + ATP = 4-amino-2-methyl-5-(phosphooxymethyl)pyrimidine + ADP + H(+) [RHEA:23096]
  4-amino-2-methyl-5-(phosphooxymethyl)pyrimidine + ATP = 4-amino-2-methyl-5-(diphosphooxymethyl)pyrimidine + ADP [RHEA:19893]

Not placed at a step:
Member: aminopyrimidine aminohydrolase (EC 3.5.99.2). Genes: BMAGN_0719 (A0A087BCU2)
  4-amino-5-aminomethyl-2-methylpyrimidine + H2O = 4-amino-5-hydroxymethyl-2-methylpyrimidine + NH4(+) [RHEA:31799]
  thiamine + H2O = 5-(2-hydroxyethyl)-4-methylthiazole + 4-amino-5-hydroxymethyl-2-methylpyrimidine + H(+) [RHEA:17509]
